MapMan bin: Coenzyme metabolism > chlorophyll metabolism > chlorophyll biosynthesis > chlorophyll synthase (CHLG)
Species: Cucumis sativus
Database: MapMan bin assignment (MapMan store resource 536)
Identifier: 7.13.1.5
Parent bin: Coenzyme metabolism > chlorophyll metabolism > chlorophyll biosynthesis

Genes assigned to this bin (1):
- csav3_4g026340
